Organism: Panicum hallii
Source: MapMan bin assignment (PLAZA 5.0)

Molybdenum cofactor biosynthesis (9):
Pahal.1G032100, Pahal.1G269500, Pahal.4G049900, Pahal.4G311200, Pahal.5G212100, Pahal.6G134800, Pahal.7G178100, Pahal.7G242700, Pahal.7G325300

FMN/FAD biosynthesis (15):
Pahal.1G057800, Pahal.1G277100, Pahal.2G133000, Pahal.9G047600, Pahal.7G205700, Pahal.9G203500, Pahal.1G201300, Pahal.1G058000, Pahal.9G631000, Pahal.3G453400, Pahal.3G250700, Pahal.7G249700, Pahal.8G084700, Pahal.6G240700, Pahal.2G360100

Iron-sulfur cluster assembly machinery (46):
Pahal.3G400900, Pahal.2G314900, Pahal.4G328300, Pahal.5G461600, Pahal.5G217700, Pahal.9G478100, Pahal.1G419600, Pahal.5G132400, Pahal.1G124200, Pahal.3G124300, Pahal.9G088100, Pahal.2G368300, Pahal.9G526600, Pahal.9G477600, Pahal.1G090000, Pahal.3G419200, Pahal.7G335300, Pahal.5G178900, Pahal.2G044600, Pahal.9G561200, Pahal.1G140600, Pahal.4G336600, Pahal.2G277700, Pahal.4G248400, Pahal.4G031500,
Pahal.9G161500, Pahal.5G104600, Pahal.3G046800, Pahal.9G187900, Pahal.1G392000, Pahal.3G176900, Pahal.8G050700, Pahal.4G030900, Pahal.5G440700, Pahal.2G275900, Pahal.4G293800, Pahal.9G487400, Pahal.2G278300, Pahal.5G077900, Pahal.7G275300, Pahal.2G233700, Pahal.9G068400, Pahal.5G170000, Pahal.1G294500, Pahal.9G149100, Pahal.2G077500

Tetrapyrrol biosynthesis (25):
Pahal.1G015900, Pahal.1G050200, Pahal.1G141100, Pahal.1G269300, Pahal.1G286100, Pahal.2G211500, Pahal.3G232200, Pahal.3G354300, Pahal.4G022300, Pahal.4G089900, Pahal.4G090000, Pahal.4G090100, Pahal.5G020300, Pahal.5G234800, Pahal.5G239300, Pahal.5G303900, Pahal.5G304500, Pahal.5G404900, Pahal.6G069500, Pahal.6G090400, Pahal.7G205400, Pahal.7G287300, Pahal.9G198600, Pahal.9G439700, Pahal.9G474500

Chlorophyll (32):
Pahal.1G381100, Pahal.2G132800, Pahal.2G251800, Pahal.2G343000, Pahal.3G042700, Pahal.3G276500, Pahal.4G339800, Pahal.5G010700, Pahal.5G012500, Pahal.5G410000, Pahal.5G421000, Pahal.5G530500, Pahal.6G196600, Pahal.6G303600, Pahal.6G308200, Pahal.7G013200, Pahal.7G219900, Pahal.7G313700, Pahal.7G339200, Pahal.7G350900, Pahal.8G101300, Pahal.9G038800, Pahal.9G147600, Pahal.9G205900, Pahal.9G244450,
Pahal.9G244500, Pahal.9G289700, Pahal.9G289900, Pahal.9G465700, Pahal.9G478700, Pahal.9G527700, Pahal.9G605600

Phylloquinone biosynthesis (12):
Pahal.1G283800, Pahal.2G240600, Pahal.3G110900, Pahal.3G111000, Pahal.3G514100, Pahal.5G173100, Pahal.5G217600, Pahal.6G024300, Pahal.7G213600, Pahal.9G130500, Pahal.9G130600, Pahal.9G573900

Lipoic acid biosynthesis (4):
Pahal.3G483300, Pahal.9G484100, Pahal.7G174400, Pahal.9G484200

Thiamine pyrophosphate biosynthesis (8):
Pahal.5G030300, Pahal.6G308600, Pahal.3G054100, Pahal.3G309800, Pahal.9G135400, Pahal.5G355800, Pahal.5G359600, Pahal.4G068300

S-adenosyl methionine (SAM) cycle (6):
Pahal.3G109300, Pahal.6G014400, Pahal.9G071100, Pahal.1G353000, Pahal.5G383900, Pahal.5G401500

A biosynthesis (13):
Pahal.1G027400 Pahal.1G278900 Pahal.2G048900 Pahal.2G344200 Pahal.4G287100 Pahal.4G292200 Pahal.5G356800 Pahal.5G509800 Pahal.5G528500 Pahal.5G528600 Pahal.6G052200 Pahal.9G008500 Pahal.9G012100

Tetrahydrofolate (25):
Pahal.1G015800, Pahal.1G110600, Pahal.1G293400, Pahal.2G230300, Pahal.2G284400, Pahal.2G366900, Pahal.2G425700, Pahal.2G440200, Pahal.2G448200, Pahal.2G448300, Pahal.3G042200, Pahal.3G042300, Pahal.3G069300, Pahal.3G119800, Pahal.3G212400, Pahal.4G026100, Pahal.5G392300, Pahal.5G537600, Pahal.6G299700, Pahal.7G326200, Pahal.8G175600, Pahal.9G036800, Pahal.9G197700, Pahal.9G635300, Pahal.9G641301

Biotin biosynthesis (5):
Pahal.1G048200, Pahal.4G182900, Pahal.6G089000, Pahal.6G287900, Pahal.9G385500

Pyridoxalphosphate biosynthesis (4):
Pahal.1G024300, Pahal.2G000300, Pahal.3G487900, Pahal.8G269000

Prenylquinone biosynthesis (20):
Pahal.4G236400, Pahal.1G358300, Pahal.1G457800, Pahal.3G165200, Pahal.6G222100, Pahal.2G423800, Pahal.3G355400, Pahal.9G014000, Pahal.6G061500, Pahal.4G236900, Pahal.9G017300, Pahal.7G335000, Pahal.6G152700, Pahal.8G039200, Pahal.4G059200, Pahal.3G498500, Pahal.4G044700, Pahal.5G385500, Pahal.4G324300, Pahal.9G435700

NAD/NADP biosynthesis (16):
Pahal.1G027700, Pahal.1G297500, Pahal.1G444500, Pahal.1G453900, Pahal.2G103800, Pahal.2G236300, Pahal.2G298400, Pahal.2G360200, Pahal.3G298300, Pahal.3G400900, Pahal.5G014100, Pahal.7G149900, Pahal.7G227400, Pahal.8G056100, Pahal.8G259600, Pahal.9G018800

MapMan bin: Coenzyme metabolism
Identifier: 7
Child terms with annotated genes: Coenzyme metabolism > molybdenum cofactor biosynthesis (9); Coenzyme metabolism > FMN/FAD biosynthesis (15); Coenzyme metabolism > iron-sulfur cluster assembly machinery (46); Coenzyme metabolism > tetrapyrrol biosynthesis (25); Coenzyme metabolism > chlorophyll metabolism (32); Coenzyme metabolism > phylloquinone biosynthesis (12); Coenzyme metabolism > lipoic acid biosynthesis (4); Coenzyme metabolism > thiamine pyrophosphate biosynthesis (8); Coenzyme metabolism > S-adenosyl methionine (SAM) cycle (6); Coenzyme metabolism > coenzyme A biosynthesis (13); Coenzyme metabolism > tetrahydrofolate metabolism (25); Coenzyme metabolism > biotin biosynthesis (5); Coenzyme metabolism > pyridoxalphosphate biosynthesis (4); Coenzyme metabolism > prenylquinone biosynthesis (20); Coenzyme metabolism > NAD/NADP biosynthesis (16)
